Organism: Salimicrobium halophilum. Proteins placed by automatic annotation (unreviewed entries).

Sub-pathway: N(2)-acetyl-L-ornithine from L-glutamate
Step 1 of 4: amino-acid N-acetyltransferase (EC 2.3.1.1); glutamate N-acetyltransferase (EC 2.3.1.35). Genes: argJ (SAMN04490247_1863, A0A1G8TNW8)
  L-glutamate + acetyl-CoA = N-acetyl-L-glutamate + CoA + H(+) [RHEA:24292]
  N(2)-acetyl-L-ornithine + L-glutamate = N-acetyl-L-glutamate + L-ornithine [RHEA:15349]
Step 3 of 4: N-acetyl-gamma-glutamyl-phosphate reductase (EC 1.2.1.38). Genes: argC (SAMN04490247_1862, A0A1G8TMG5)
  N-acetyl-L-glutamate 5-semialdehyde + phosphate + NADP(+) = N-acetyl-L-glutamyl 5-phosphate + NADPH + H(+) [RHEA:21588]
Step 4 of 4: acetylornithine transaminase (EC 2.6.1.11). Genes: argD (SAMN04490247_1865, A0A1G8TP18)
  N(2)-acetyl-L-ornithine + 2-oxoglutarate = N-acetyl-L-glutamate 5-semialdehyde + L-glutamate [RHEA:18049]

Sub-pathway: carbamoyl phosphate from bicarbonate
Step 1 of 1: carbamoyl-phosphate synthase (glutamine-hydrolyzing) (EC 6.3.5.5). Genes: carA (SAMN04490247_0568, A0A1G8QEF8), carA (SAMN04490247_1581, A0A1G8SXP9)
  hydrogencarbonate + L-glutamine + 2 ATP + H2O = carbamoyl phosphate + L-glutamate + 2 ADP + phosphate + 2 H(+) [RHEA:18633]
  L-glutamine + H2O = L-glutamate + NH4(+) [RHEA:15889]
Step 1 of 1: carbamoyl-phosphate synthase (glutamine-hydrolyzing) (EC 6.3.5.5); carbamoyl-phosphate synthase (ammonia) (EC 6.3.4.16). Genes: carB (SAMN04490247_0567, A0A1G8QEM4)
  hydrogencarbonate + L-glutamine + 2 ATP + H2O = carbamoyl phosphate + L-glutamate + 2 ADP + phosphate + 2 H(+) [RHEA:18633]
  hydrogencarbonate + NH4(+) + 2 ATP = carbamoyl phosphate + 2 ADP + phosphate + 2 H(+) [RHEA:18029]

Sub-pathway: L-arginine from L-ornithine and carbamoyl phosphate
Step 2 of 3: argininosuccinate synthase (EC 6.3.4.5). Genes: argG (SAMN04490247_3304, A0A1G8WSU0)
  L-citrulline + L-aspartate + ATP = 2-(N(omega)-L-arginino)succinate + AMP + diphosphate + H(+) [RHEA:10932]
Step 3 of 3: argininosuccinate lyase (EC 4.3.2.1). Genes: argH (SAMN04490247_3305, A0A1G8WSD9)
  2-(N(omega)-L-arginino)succinate = fumarate + L-arginine [RHEA:24020]

Not placed at a step:
Other members. Genes: argR (SAMN04490247_0221, A0A1G8PVF5)

Pathway: L-arginine biosynthesis (amino-acid biosynthesis) in Salimicrobium halophilum.
